Adenosylcobalamin biosynthesis in Wylensekiella montiformis

Class: Cofactor biosynthesis. Proteins placed by automatic annotation (unreviewed entries).

Sub-pathway: cob(II)yrinate a,c-diamide from sirohydrochlorin (anaerobic route)
Step 6 of 10: cobalt-precorrin-5B (C(1))-methyltransferase (EC 2.1.1.195). Genes: cbiD (FYJ78_08285, A0A6I2UVD3)
  Co-precorrin-5B + S-adenosyl-L-methionine = Co-precorrin-6A + S-adenosyl-L-homocysteine [RHEA:26285]
Step 10 of 10: cobyrinate a,c-diamide synthase (glutamine-hydrolyzing) (EC 6.3.5.11). Genes: cbiA (FYJ78_08110, A0A6I2USG6)
  cob(II)yrinate + 2 L-glutamine + 2 ATP + 2 H2O = cob(II)yrinate a,c diamide + 2 L-glutamate + 2 ADP + 2 phosphate + 2 H(+) [RHEA:26289]

Sub-pathway: adenosylcobalamin from cob(II)yrinate a,c-diamide
Step 2 of 7: corrinoid adenosyltransferase (EC 2.5.1.17). Genes: FYJ78_09335 (A0A6I2V1P3)
  2 cob(II)yrinate a,c diamide + reduced [electron-transfer flavoprotein] + 2 ATP = 2 adenosylcob(III)yrinate a,c-diamide + 2 triphosphate + oxidized [electron-transfer flavoprotein] + 3 H(+) [RHEA:11528]
  2 cob(II)alamin + reduced [electron-transfer flavoprotein] + 2 ATP = 2 adenosylcob(III)alamin + 2 triphosphate + oxidized [electron-transfer flavoprotein] + 3 H(+) [RHEA:28671]
Step 5 of 7: adenosylcobinamide-phosphate guanylyltransferase (EC 2.7.7.62); adenosylcobinamide kinase (EC 2.7.1.156). Genes: cobU (FYJ78_08135, A0A6I2USI8)
  adenosylcob(III)inamide phosphate + GTP + H(+) = adenosylcob(III)inamide-GDP + diphosphate [RHEA:22712]
  adenosylcob(III)inamide + GTP = adenosylcob(III)inamide phosphate + GDP + H(+) [RHEA:15765]
  adenosylcob(III)inamide + ATP = adenosylcob(III)inamide phosphate + ADP + H(+) [RHEA:15769]
Step 7 of 7: adenosylcobinamide-GDP ribazoletransferase (EC 2.7.8.26). Genes: cobS (FYJ78_08120, A0A6I2UXQ5)
  alpha-ribazole 5'-phosphate + adenosylcob(III)inamide-GDP = adenosylcob(III)alamin 5'-phosphate + GMP + H(+) [RHEA:23560]
  alpha-ribazole + adenosylcob(III)inamide-GDP = adenosylcob(III)alamin + GMP + H(+) [RHEA:16049]

Not placed at a step:
Member: threonine-phosphate decarboxylase (EC 4.1.1.81). Genes: FYJ78_08105 (A0A6I2V102)
  O-phospho-L-threonine + H(+) = (R)-1-aminopropan-2-yl phosphate + CO2 [RHEA:11492]
Other members. Genes: cobM (FYJ78_08160, A0A6I2USH8), cobQ (FYJ78_08130, A0A6I2UVA2), FYJ78_08140 (A0A6I2UXM2), cobK (FYJ78_08145, A0A6I2UYE7), cbiT (FYJ78_08250, A0A6I2UYH1), cobI (FYJ78_10035, A0A6I2UYK4), cobJ (FYJ78_08150, A0A6I2UZQ7), cobD (FYJ78_08125, A0A6I2V0S7), cbiE (FYJ78_08280, A0A6I2V0V5)
